Lysine biosynthesis in Kiloniella spongiae MEBiC09566
Subsystem of EMBL GEMs Kiloniella spongiae MEBiC09566, a genome-scale metabolic model of Kiloniella spongiae MEBiC09566. It holds 3 reactions and 2 genes.
The model file names no subsystems; reactions are grouped by the subsystem or pathway that their identifiers have in BiGG, VMH, KEGG or MetaCyc, so a group may be only a fragment of its pathway.

reaction | equation | compartment | EC | gene rule | PMID
L-2,3,4,5-tetrahydrodipicolinate N2-acetyltransferase | Acetyl-CoA + H2O + 2,3,4,5-Tetrahydrodipicolinate → CoA + N-Acetyl-L-2-amino-6-oxopimelate | cytosol | 2.3.1.89 | WP_053006184.1 | -
E N-acetyl-L,L-diaminopimelate aminotransferase | L-Glutamate + N-Acetyl-L-2-amino-6-oxopimelate ⇌ 2-Oxoglutarate + N6-Acetyl-LL-2,6-diaminoheptanedioate | cytosol | 2.6.1.- | WP_047764887.1 | -
N-acetyl-L,L-diaminopimelate deacetylase | H2O + N6-Acetyl-LL-2,6-diaminoheptanedioate ⇌ LL-2,6-Diaminoheptanedioate + Acetate | cytosol | 3.5.1.47 | - | -

Genes: WP_047764887.1, WP_053006184.1